Monobactam biosynthesis - Torulaspora delbrueckii
KEGG pathway tdl00261
Organism: Torulaspora delbrueckii (Eukaryotes > Fungi > Ascomycetes > Saccharomycetes)
Genes are placed on KEGG's reference pathway by orthology. The organism may not use every step.
Class: Metabolism > Biosynthesis of other secondary metabolites

## Reactions
  L-Aspartate => 4-Phospho-L-aspartate. ATP + L-Aspartate <=> ADP + 4-Phospho-L-aspartate (R00480, EC 2.7.2.4). Catalysed by aspartate kinase: TDEL0H02190 (TDEL_0H02190).
  Sulfate => Adenylyl sulfate. ATP + Sulfate <=> Diphosphate + Adenylyl sulfate (R00529, EC 2.7.7.4). Catalysed by sulfate adenylyltransferase: TDEL0E04760 (TDEL_0E04760).

## Other genes on the map
  TDEL0F04620 (TDEL_0F04620): hypothetical protein [K00133; EC 1.2.1.11]
